Beta-alanine biosynthesis I

Organism: Brassica rapa
Source: Plant Reactome R-BRA-1119567; GO: beta-alanine biosynthetic process (GO:0019483)

Inferred computationally, by protein orthology, from the curated rice pathway; names of forms and residue numbers follow that pathway's proteins.

Parent pathway: Amino acid biosynthesis

Steps, following the curated links (steps without a link are placed after those that make their inputs):

Reaction 1: Conversion of spermidine to spermine
SPM + H2O2 + 3-aminopropionaldehyde -> O2 + SPN + H2O
Compartment: cytosol
Catalyst: A01p008710.1_BraROA [plasma membrane], spermine oxidase activity (EC 1.5.3.16)
Where:
  SPM = spermidine(3+)
  3-aminopropionaldehyde = 3-aminopropanal
  SPN = spermine(4+)

Reaction 2: Conversion of spermine to spermidine
SPN + O2 + H2O -> SPM + H2O2 + 3-aminopropionaldehyde
Compartment: cytosol
Catalyst: A03p006340.1_BraROA [plasma membrane], spermine oxidase activity (EC 1.5.3.16)

Reaction 3: Conversion of spermidine to 1,3-diaminopropane
H2O + hydrogen acceptor + SPM -> hydrogen donor + 4-aminobutanal + 1,3-diaminopropane
Compartment: cytosol
Catalyst: A03p006340.1_BraROA [plasma membrane], obsolete spermidine oxidase (propane-1,3-diamine-forming) activity (EC 1.5.3.14)
Where:
  1,3-diaminopropane = trimethylenediamine
Next: step 4

Reaction 4: Conversion of 1,3-diaminopropane to 3-aminopropionaldehyde
1,3-diaminopropane + H2O + O2 -> 3-aminopropionaldehyde + NH3 + H2O2
Compartment: cytosol
Catalyst: Amine oxidase, primary methylamine oxidase activity (EC 1.4.3.21)
Where:
  Amine oxidase = any of A07p013710.1_BraROA, Homologues of Amine oxidase
  Homologues of Amine oxidase = any of A04p038010.1_BraROA, A03p024370.1_BraROA
Next: step 5

Reaction 5: Conversion of 3-aminopropionaldehyde to beta-alanine
3-aminopropionaldehyde + NAD(P)+ + H2O -> b-Ala + NAD(P)H
Compartment: cytosol
Catalyst: Homologues of Aldehyde dehydrogenase, aldehyde dehydrogenase (NAD+) activity (EC 1.2.1.3)
Where:
  NAD(P)+ = any of NAD+, NADP+
  b-Ala = beta-alanine zwitterion
  NAD(P)H = any of NADH, NADPH
  Homologues of Aldehyde dehydrogenase = any of A08p001460.1_BraROA, A06g500040.1_BraROA

Participating genes (7): A01p008710.1_BraROA, A03p006340.1_BraROA, A03p024370.1_BraROA, A04p038010.1_BraROA, A06g500040.1_BraROA, A07p013710.1_BraROA, A08p001460.1_BraROA